One subsystem of EMBL GEMs Halanaerobium kushneri ATCC 700103, a genome-scale metabolic model of Halanaerobium kushneri ATCC 700103: 3 reactions and 2 genes.
The model file names no subsystems; reactions are grouped by the subsystem or pathway that their identifiers have in BiGG, VMH, KEGG or MetaCyc, so a group may be only a fragment of its pathway.

- ATP + Bicarbonate + Pyruvate -> ADP + H+ + Oxaloacetate + Phosphate in the cytosol. Pyruvate carboxylase (EC 6.4.1.1), encoded by WP_076543352.1.
- NAD+ + Dihydrolipoamide -> H+ + NADH + Lipoamide in the cytosol. Pyruvate dehydrogenase (dihydrolipoamide dehydrogenase) reversible (EC 1.8.1.4), encoded by WP_076544315.1.
- 2-Oxoglutarate + H+ + Lipoamide <-> CO2 + S Succinyldihydrolipoamide in the cytosol. Oxoglutarate dehydrogenase (lipoamide) (EC 1.2.4.2), no gene assigned.

Genes: WP_076543352.1, WP_076544315.1

Subsystem: TCA cycle